A KEGG organism pathway
Organism: Caldicellulosiruptor saccharolyticus (Prokaryotes > Bacteria > other Bacillota > Caldicellulosiruptor)
Genes are placed on KEGG's reference pathway by orthology. The organism may not use every step.

Reaction sequence 1
Step 1: 5-Phospho-alpha-D-ribose 1-diphosphate + L-Glutamine => 5-Phosphoribosylamine. 5-Phosphoribosylamine + Diphosphate + L-Glutamate <=> L-Glutamine + 5-Phospho-alpha-D-ribose 1-diphosphate + H2O (R01072, EC 2.4.2.14). Catalysed by amidophosphoribosyltransferase: Csac_1995.
Step 2: 5-Phosphoribosylamine => 5'-Phosphoribosylglycinamide. ATP + 5-Phosphoribosylamine + Glycine <=> ADP + Orthophosphate + 5'-Phosphoribosylglycinamide (R04144, EC 6.3.4.13). Catalysed by phosphoribosylamine---glycine ligase: Csac_1991.
Step 3: 5'-Phosphoribosylglycinamide => 5'-Phosphoribosyl-N-formylglycinamide. 10-Formyltetrahydrofolate + 5'-Phosphoribosylglycinamide <=> Tetrahydrofolate + 5'-Phosphoribosyl-N-formylglycinamide (R04325, EC 2.1.2.2). Catalysed by phosphoribosylglycinamide formyltransferase 1: Csac_1993.
Step 4: 5'-Phosphoribosyl-N-formylglycinamide => 2-(Formamido)-N1-(5'-phosphoribosyl)acetamidine. ATP + 5'-Phosphoribosyl-N-formylglycinamide + L-Glutamine + H2O <=> ADP + Orthophosphate + 2-(Formamido)-N1-(5'-phosphoribosyl)acetamidine + L-Glutamate (R04463, EC 6.3.5.3). Catalysed by phosphoribosylformylglycinamidine synthase subunit PurS: Csac_1998; phosphoribosylformylglycinamidine synthase subunit PurQ / glutaminase: Csac_1997; phosphoribosylformylglycinamidine synthase subunit PurL: Csac_1996.
Step 5: 2-(Formamido)-N1-(5'-phosphoribosyl)acetamidine => Aminoimidazole ribotide. ATP + 2-(Formamido)-N1-(5'-phosphoribosyl)acetamidine <=> ADP + Orthophosphate + Aminoimidazole ribotide (R04208, EC 6.3.3.1). Catalysed by phosphoribosylformylglycinamidine cyclo-ligase: Csac_1994.
Step 6: Aminoimidazole ribotide => 5-Carboxyamino-1-(5-phospho-D-ribosyl)imidazole. ATP + Aminoimidazole ribotide + HCO3- <=> ADP + Orthophosphate + 5-Carboxyamino-1-(5-phospho-D-ribosyl)imidazole (R07404, EC 6.3.4.18). Catalysed by 5-(carboxyamino)imidazole ribonucleotide synthase: Csac_1629.
Step 7: 5-Carboxyamino-1-(5-phospho-D-ribosyl)imidazole <=> 1-(5-Phospho-D-ribosyl)-5-amino-4-imidazolecarboxylate (R07405, EC 5.4.99.18). Catalysed by 5-(carboxyamino)imidazole ribonucleotide mutase: Csac_1630.
Step 8: 1-(5-Phospho-D-ribosyl)-5-amino-4-imidazolecarboxylate <=> 1-(5'-Phosphoribosyl)-5-amino-4-(N-succinocarboxamide)-imidazole. ATP + 1-(5-Phospho-D-ribosyl)-5-amino-4-imidazolecarboxylate + L-Aspartate <=> ADP + Orthophosphate + 1-(5'-Phosphoribosyl)-5-amino-4-(N-succinocarboxamide)-imidazole (R04591, EC 6.3.2.6). Catalysed by phosphoribosylaminoimidazole-succinocarboxamide synthase: Csac_1999.
Step 9: 1-(5'-Phosphoribosyl)-5-amino-4-(N-succinocarboxamide)-imidazole <=> 1-(5'-Phosphoribosyl)-5-amino-4-imidazolecarboxamide. 1-(5'-Phosphoribosyl)-5-amino-4-(N-succinocarboxamide)-imidazole <=> Fumarate + 1-(5'-Phosphoribosyl)-5-amino-4-imidazolecarboxamide (R04559, EC 4.3.2.2). Catalysed by adenylosuccinate lyase: Csac_1579.
Step 10: 1-(5'-Phosphoribosyl)-5-amino-4-imidazolecarboxamide => 1-(5'-Phosphoribosyl)-5-formamido-4-imidazolecarboxamide. 10-Formyltetrahydrofolate + 1-(5'-Phosphoribosyl)-5-amino-4-imidazolecarboxamide <=> Tetrahydrofolate + 1-(5'-Phosphoribosyl)-5-formamido-4-imidazolecarboxamide (R04560, EC 2.1.2.3). Catalysed by phosphoribosylaminoimidazolecarboxamide formyltransferase / IMP cyclohydrolase: Csac_1992.
Step 11: 1-(5'-Phosphoribosyl)-5-formamido-4-imidazolecarboxamide <=> IMP. IMP + H2O <=> 1-(5'-Phosphoribosyl)-5-formamido-4-imidazolecarboxamide (R01127, EC 3.5.4.10). Catalysed by phosphoribosylaminoimidazolecarboxamide formyltransferase / IMP cyclohydrolase: Csac_1992.

Reaction sequence 2 (genes listed for only part of it)
Step 1: IMP => Xanthosine 5'-phosphate. IMP + NAD+ + H2O <=> Xanthosine 5'-phosphate + NADH + H+ (R01130, EC 1.1.1.205). Catalysed by IMP dehydrogenase: Csac_1713.
Step 2: Xanthosine 5'-phosphate => GMP. ATP + Xanthosine 5'-phosphate + Ammonia <=> AMP + Diphosphate + GMP (R01230, EC 6.3.5.2). Catalysed by GMP synthase (glutamine-hydrolysing): Csac_1978. Alternatively: ATP + Xanthosine 5'-phosphate + L-Glutamine + H2O <=> AMP + Diphosphate + GMP + L-Glutamate (R01231, EC 6.3.5.2). Catalysed by GMP synthase (glutamine-hydrolysing): Csac_1978.
Step 3: GMP <=> GDP. ATP + GMP <=> ADP + GDP (R00332, EC 2.7.4.8). Catalysed by guanylate kinase: Csac_2086.
Step 4: GDP <=> GTP. Reaction R00330. No gene is listed for this step.

Reaction sequence 3 (genes listed for only part of it)
Step 1: IMP => N6-(1,2-Dicarboxyethyl)-AMP. GTP + IMP + L-Aspartate <=> GDP + Orthophosphate + N6-(1,2-Dicarboxyethyl)-AMP (R01135, EC 6.3.4.4). Catalysed by adenylosuccinate synthase: Csac_2578.
Step 2: N6-(1,2-Dicarboxyethyl)-AMP => AMP. N6-(1,2-Dicarboxyethyl)-AMP <=> Fumarate + AMP (R01083, EC 4.3.2.2). Catalysed by adenylosuccinate lyase: Csac_1579.
Step 3: AMP <=> ADP. ATP + AMP <=> 2 ADP (R00127, EC 2.7.4.3). Catalysed by adenylate kinase: Csac_2267.
Step 4: ADP <=> ATP. Reaction R00331. No gene is listed for this step.

Further reactions
Adenosine => Inosine. Adenosine + H2O <=> Inosine + Ammonia (R01560, EC 3.5.4.4). Catalysed by purine-nucleoside/S-methyl-5'-thioadenosine phosphorylase / adenosine deaminase: Csac_2035.
Inosine <=> Hypoxanthine. Inosine + Orthophosphate <=> Hypoxanthine + alpha-D-Ribose 1-phosphate (R01863, EC 2.4.2.1). Catalysed by purine-nucleoside phosphorylase: Csac_2315; purine-nucleoside/S-methyl-5'-thioadenosine phosphorylase / adenosine deaminase: Csac_2035.
Guanosine <=> Guanine. Guanosine + Orthophosphate <=> Guanine + alpha-D-Ribose 1-phosphate (R02147, EC 2.4.2.1). Catalysed by purine-nucleoside phosphorylase: Csac_2315; purine-nucleoside/S-methyl-5'-thioadenosine phosphorylase / adenosine deaminase: Csac_2035.
D-Ribose 5-phosphate => 5-Phospho-alpha-D-ribose 1-diphosphate. ATP + D-Ribose 5-phosphate <=> AMP + 5-Phospho-alpha-D-ribose 1-diphosphate (R01049, EC 2.7.6.1). Catalysed by ribose-phosphate pyrophosphokinase: Csac_1204.
1-(5'-Phosphoribosyl)-5-amino-4-imidazolecarboxamide <=> 5-Amino-4-imidazolecarboxyamide. 1-(5'-Phosphoribosyl)-5-amino-4-imidazolecarboxamide + Diphosphate <=> 5-Amino-4-imidazolecarboxyamide + 5-Phospho-alpha-D-ribose 1-diphosphate (R04378, EC 2.4.2.7). Catalysed by adenine phosphoribosyltransferase: Csac_1000.
Hypoxanthine => IMP. IMP + Diphosphate <=> Hypoxanthine + 5-Phospho-alpha-D-ribose 1-diphosphate (R01132, EC 2.4.2.8). Catalysed by hypoxanthine phosphoribosyltransferase: Csac_1209.
Adenine <=> Deoxyadenosine. Deoxyadenosine + Orthophosphate <=> Adenine + 2-Deoxy-D-ribose 1-phosphate (R02557, EC 2.4.2.1). Catalysed by purine-nucleoside phosphorylase: Csac_2315.
dAMP <=> dADP. ATP + dAMP <=> ADP + dADP (R01547, EC 2.7.4.3). Catalysed by adenylate kinase: Csac_2267.
Deoxyinosine <=> Hypoxanthine. Deoxyinosine + Orthophosphate <=> Hypoxanthine + 2-Deoxy-D-ribose 1-phosphate (R02748, EC 2.4.2.1). Catalysed by purine-nucleoside phosphorylase: Csac_2315.
AMP <=> Adenine. AMP + Diphosphate <=> Adenine + 5-Phospho-alpha-D-ribose 1-diphosphate (R00190, EC 2.4.2.7). Catalysed by adenine phosphoribosyltransferase: Csac_1000.
Adenosine <=> Adenine. Adenosine + Orthophosphate <=> Adenine + alpha-D-Ribose 1-phosphate (R01561, EC 2.4.2.1). Catalysed by purine-nucleoside phosphorylase: Csac_2315; purine-nucleoside/S-methyl-5'-thioadenosine phosphorylase / adenosine deaminase: Csac_2035.
Xanthine => Xanthosine 5'-phosphate. Xanthosine 5'-phosphate + Diphosphate <=> Xanthine + 5-Phospho-alpha-D-ribose 1-diphosphate (R02142, EC 2.4.2.8). Catalysed by hypoxanthine phosphoribosyltransferase: Csac_1209.
Xanthosine <=> Xanthine. Xanthosine + Orthophosphate <=> Xanthine + alpha-D-Ribose 1-phosphate (R02297, EC 2.4.2.1). Catalysed by purine-nucleoside phosphorylase: Csac_2315.
Urea => HCO3- + Ammonia. Urea + 2 H2O <=> HCO3- + 2 Ammonia (R13420, EC 3.5.1.5). Catalysed by urease subunit alpha: Csac_2467; urease subunit beta: Csac_2468; urease subunit gamma: Csac_2470.
ATP => AMP. ATP + H2O <=> AMP + Diphosphate (R00087, EC 3.6.1.9). Catalysed by nucleoside triphosphate diphosphatase: Csac_1213.
ATP => 3',5'-Cyclic AMP. ATP <=> 3',5'-Cyclic AMP + Diphosphate (R00089, EC 4.6.1.1). Catalysed by adenylate cyclase: Csac_2386.
ATP => dATP. ATP + Formate <=> dATP + CO2 + H2O (R11634, EC 1.1.98.6). Catalysed by ribonucleoside-triphosphate reductase (formate): Csac_0774.
Guanine => GMP. GMP + Diphosphate <=> Guanine + 5-Phospho-alpha-D-ribose 1-diphosphate (R01229, EC 2.4.2.8). Catalysed by hypoxanthine phosphoribosyltransferase: Csac_1209.
dGTP => dGMP. dGTP + H2O <=> dGMP + Diphosphate (R01855, EC 3.6.1.-). Catalysed by XTP/dITP diphosphohydrolase: Csac_0986.
dGMP <=> dGDP. ATP + dGMP <=> ADP + dGDP (R02090, EC 2.7.4.8). Catalysed by guanylate kinase: Csac_2086.
N6-Succino-2-amino-2'-deoxyadenylate => dZMP. N6-Succino-2-amino-2'-deoxyadenylate <=> dZMP + Fumarate (R12851, EC 4.3.2.2). Catalysed by adenylosuccinate lyase: Csac_1579.
dZMP => dZDP. dZMP + ATP <=> dZDP + ADP (R12852, EC 2.7.4.8). Catalysed by guanylate kinase: Csac_2086.
Deoxyguanosine <=> Guanine. Deoxyguanosine + Orthophosphate <=> Guanine + 2-Deoxy-D-ribose 1-phosphate (R01969, EC 2.4.2.1). Catalysed by purine-nucleoside phosphorylase: Csac_2315.
dGTP => Deoxyguanosine. dGTP + H2O <=> Deoxyguanosine + Triphosphate (R01856, EC 3.1.5.1). Catalysed by dGTPase: Csac_0881.
GTP => GMP. GTP + H2O <=> GMP + Diphosphate (R00426, EC 3.6.1.9). Catalysed by nucleoside triphosphate diphosphatase: Csac_1213.
GTP => Guanosine 3'-diphosphate 5'-triphosphate. ATP + GTP <=> AMP + Guanosine 3'-diphosphate 5'-triphosphate (R00429, EC 2.7.6.5). Catalysed by GTP diphosphokinase / guanosine-3',5'-bis(diphosphate) 3'-diphosphatase: Csac_1001.
Guanosine 3',5'-bis(diphosphate) <=> GDP. Guanosine 3',5'-bis(diphosphate) + H2O <=> GDP + Diphosphate (R00336, EC 3.1.7.2). Catalysed by GTP diphosphokinase / guanosine-3',5'-bis(diphosphate) 3'-diphosphatase: Csac_1001.
GTP => 3',5'-Cyclic GMP. GTP <=> 3',5'-Cyclic GMP + Diphosphate (R00434, EC 4.6.1.1). Catalysed by adenylate cyclase: Csac_2386.
GTP => dGTP. GTP + Formate <=> dGTP + CO2 + H2O (R11633, EC 1.1.98.6). Catalysed by ribonucleoside-triphosphate reductase (formate): Csac_0774.
ITP => IMP. ITP + H2O <=> IMP + Diphosphate (R00720, EC 3.6.1.66). Catalysed by XTP/dITP diphosphohydrolase: Csac_0986; nucleoside triphosphate diphosphatase: Csac_1213.
ADP-ribose => D-Ribose 5-phosphate. ADP-ribose + H2O <=> AMP + D-Ribose 5-phosphate (R01054, EC 3.6.1.13, 3.6.1.-). Catalysed by ADP-ribose diphosphatase: Csac_1905, Csac_2565.
alpha-D-Ribose 1-phosphate <=> D-Ribose 5-phosphate (R01057, EC 5.4.2.7). Catalysed by phosphopentomutase: Csac_2316.
XTP => Xanthosine 5'-phosphate. XTP + H2O <=> Xanthosine 5'-phosphate + Diphosphate (R02720, EC 3.6.1.66). Catalysed by XTP/dITP diphosphohydrolase: Csac_0986.
dITP => 2'-Deoxyinosine 5'-phosphate. dITP + H2O <=> 2'-Deoxyinosine 5'-phosphate + Diphosphate (R03531, EC 3.6.1.66). Catalysed by XTP/dITP diphosphohydrolase: Csac_0986.
2',3'-Cyclic AMP => 3'-AMP. 2',3'-Cyclic AMP + H2O <=> 3'-AMP (R03537, EC 3.1.4.16). Catalysed by 2',3'-cyclic-nucleotide 2'-phosphodiesterase: Csac_2135.
2',3'-Cyclic GMP => Guanosine 3'-phosphate. 2',3'-Cyclic GMP + H2O <=> Guanosine 3'-phosphate (R05135, EC 3.1.4.16). Catalysed by 2',3'-cyclic-nucleotide 2'-phosphodiesterase: Csac_2135.
Sulfate => Adenylyl sulfate. ATP + Sulfate <=> Diphosphate + Adenylyl sulfate (R00529, EC 2.7.7.4). Catalysed by sulfate adenylyltransferase subunit 1: Csac_1643; sulfate adenylyltransferase subunit 2: Csac_1642.

Name of this pathway: Purine metabolism - Caldicellulosiruptor saccharolyticus
KEGG pathway csc00230
Class: Metabolism > Nucleotide metabolism

Modules complete in this genome
De novo purine biosynthesis, PRPP + glutamine => IMP (M00048)
PRPP biosynthesis, ribose-5P => PRPP (M00005)
